Purine synthesis in Mesorhizobium loti NZP2037
Subsystem of AGORA2 Mesorhizobium loti NZP2037, a genome-scale metabolic model of Mesorhizobium loti NZP2037, version 2.01. It holds 11 reactions and 12 genes.
Reactions are grouped by the subsystem they have in other AGORA2 strains.

1. adenylsuccinate lyase, EC 4.3.2.2
   N6-(1,2-Dicarboxyethyl)-AMP ⇌ AMP + Fumarate  (cytoplasm)
   Genes: A9174_RS24485
   Rhea 16856; KEGG R01083; MetaNetX MNXR95493

2. adenylosuccinate lyase, EC 4.3.2.2
   (S)-2-[5-Amino-1-(5-phospho-D-ribosyl)imidazole-4-carboxamido]succinate ⇌ 5-Amino-1-(5-Phospho-D-ribosyl)imidazole-4-carboxamide + Fumarate  (cytoplasm)
   Genes: A9174_RS24485
   MetaNetX MNXR95494

3. Phosphoribosylaminoimidazolecarboxamide Formyltransferase, EC 2.1.2.3
   10-Formyltetrahydrofolate + 5-Amino-1-(5-Phospho-D-ribosyl)imidazole-4-carboxamide ⇌ 5-Formamido-1-(5-phospho-D-ribosyl)imidazole-4-carboxamide + 5,6,7,8-Tetrahydrofolate  (cytoplasm)
   Genes: 935546.3.5249_12.peg
   Rhea 22195; KEGG R04560; MetaNetX MNXR95639

4. IMP Cyclohydrolase, EC 2.1.2.3, 3.5.4.10
   H2O + IMP ⇌ 5-Formamido-1-(5-phospho-D-ribosyl)imidazole-4-carboxamide  (cytoplasm)
   Genes: 935546.3.5249_12.peg
   Rhea 18448; KEGG R01127; MetaNetX MNXR100783

5. Glutamine Phosphoribosyldiphosphate Amidotransferase, EC 2.4.2.14
   L-glutamine + H2O + 5-Phospho-alpha-D-ribose 1-diphosphate → L-glutamate + Diphosphate + 5-Phospho-beta-D-ribosylamine  (cytoplasm)
   Genes: 935546.3.855.peg
   Rhea 14908; KEGG R01072; MetaNetX MNXR100287

6. phosphoribosylglycinamide synthetase, EC 6.3.4.13
   ATP + Glycine + 5-Phospho-beta-D-ribosylamine → ADP + N1-(5-Phospho-D-ribosyl)glycinamide + H+ + phosphate  (cytoplasm)
   Genes: 935546.3.540.peg
   MetaNetX MNXR69784

7. phosphoribosylglycinamide formyltransferase, irreversible, EC 2.1.2.2
   10-Formyltetrahydrofolate + N1-(5-Phospho-D-ribosyl)glycinamide → N2-Formyl-N1-(5-phospho-D-ribosyl)glycinamide + H+ + 5,6,7,8-Tetrahydrofolate  (cytoplasm)
   Genes: 935546.3.963_3.peg
   MetaNetX MNXR2551

8. Phosphoribosylformylglycinamidine Synthase, EC 6.3.5.3
   ATP + N2-Formyl-N1-(5-phospho-D-ribosyl)glycinamide + L-glutamine + H2O → ADP + 2-(Formamido)-N1-(5-phospho-D-ribosyl)acetamidine + L-glutamate + H+ + phosphate  (cytoplasm)
   Genes: 935546.3.1388_5.peg or 935546.3.1394_6.peg or 935546.3.1396_7.peg
   MetaNetX MNXR103165

9. phosphoribosylaminoimidazole synthase, EC 6.3.3.1
   ATP + 2-(Formamido)-N1-(5-phospho-D-ribosyl)acetamidine → ADP + 5-amino-1-(5-phospho-D-ribosyl)imidazole + 2 H+ + phosphate  (cytoplasm)
   Genes: 935546.3.964_8.peg
   MetaNetX MNXR103157

10. Phosphoribosylaminoimidazole carboxylase, EC 4.1.1.21
   5-amino-1-(5-phospho-D-ribosyl)imidazole + ATP + Bicarbonate → 5-amino-1-(5-phospho-D-ribosyl)imidazole-4-carboxylate + ADP + H+ + phosphate  (cytoplasm)
   Genes: 935546.3.5050_9.peg
   MetaNetX MNXR79878

11. phosphoribosylaminoimidazolesuccinocarboxamide synthase, EC 6.3.2.6
   5-amino-1-(5-phospho-D-ribosyl)imidazole-4-carboxylate + L-aspartate + ATP → (S)-2-[5-Amino-1-(5-phospho-D-ribosyl)imidazole-4-carboxamido]succinate + ADP + H+ + phosphate  (cytoplasm)
   Genes: 935546.3.1397_10.peg or 935546.3.4006_10.peg
   MetaNetX MNXR103158

Genes: A9174_RS24485, 935546.3.5249_12.peg, 935546.3.5050_9.peg, 935546.3.963_3.peg, 935546.3.855.peg, 935546.3.540.peg, 935546.3.964_8.peg, 935546.3.1397_10.peg, 935546.3.4006_10.peg, 935546.3.1388_5.peg, 935546.3.1394_6.peg, 935546.3.1396_7.peg